16bestgem Fistulifera solaris: genome-scale metabolic model of Fistulifera solaris
A metabolic network built with AuReMe; subsystems are MetaCyc pathways.

The model has 2785 reactions, 3262 metabolites and 6118 genes. Metabolites by compartment: cytosol 3213, extracellular 49.

Subsystems (reactions, genes):
- Reactions with no subsystem: 1078, 4192
- palmitate biosynthesis II (type II fatty acid synthase): 31, 68
- PWY-8279: 28, 64
- tetradecanoate biosynthesis (mitochondria): 25, 44
- tRNA charging: 21, 146
- Ac/N-end rule pathway: 21, 34
- streptorubin B biosynthesis: 20, 46
- ultra-long-chain fatty acid biosynthesis: 20, 27
- hydroxylated fatty acid biosynthesis (plants): 19, 30
- mycolate biosynthesis: 18, 65
- protein N-glycosylation initial phase (eukaryotic): 16, 53
- very long chain fatty acid biosynthesis II: 16, 27
- heterolactic fermentation: 14, 152
- tRNA methylation (yeast): 14, 43
- Arg/N-end rule pathway (eukaryotic): 14, 30
- purine nucleobases degradation II (anaerobic): 13, 33
- 2-methyl-branched fatty acid beta-oxidation: 13, 38
- gluconeogenesis I: 12, 125
- Calvin-Benson-Bassham cycle: 12, 91
- octanoyl-[acyl-carrier protein] biosynthesis (mitochondria, yeast): 12, 42
- Bifidobacterium shunt: 11, 118
- formaldehyde assimilation III (dihydroxyacetone cycle): 11, 100
- glycolysis I (from glucose 6-phosphate): 11, 138
- glycolysis III (from glucose): 11, 130
- gluconeogenesis III: 11, 133
- mixed acid fermentation: 11, 90
- glycolysis IV (plant cytosol): 10, 105
- folate transformations I: 10, 37
- Rubisco shunt: 10, 74
- gluconeogenesis II (Methanobacterium thermoautotrophicum): 10, 115
- glycolysis II (from fructose 6-phosphate): 10, 126
- C4 photosynthetic carbon assimilation cycle, PEPCK type: 10, 52
- superpathway of pyrimidine deoxyribonucleotides de novo biosynthesis (E. coli): 10, 85
- C4 photosynthetic carbon assimilation cycle, NAD-ME type: 9, 57
- phytosterol biosynthesis (plants): 9, 17
- plasmalogen biosynthesis I (aerobic): 9, 37
- methylerythritol phosphate pathway II: 9, 28
- methylerythritol phosphate pathway I: 9, 28
- pyridoxal 5'-phosphate salvage II (plants): 9, 18
- folate transformations II: 9, 55
- L-arginine biosynthesis II (acetyl cycle): 9, 39
- flavin biosynthesis I (bacteria and plants): 9, 30
- palmitoleate biosynthesis I (from (5Z)-dodec-5-enoate): 9, 38
- docosahexaenoate biosynthesis III (6-desaturase, mammals): 9, 44
- 24-epi-campesterol, fucosterol, and clionasterol biosynthesis (diatoms): 8, 17
- L-valine degradation I: 8, 48
- inositol diphosphates biosynthesis: 8, 11
- TCA cycle III (animals): 8, 46
- formaldehyde assimilation I (serine pathway): 8, 57
- N10-formyl-tetrahydrofolate biosynthesis: 8, 55
- adenosine nucleotides degradation I: 8, 43
- L-citrulline biosynthesis: 8, 25
- reductive TCA cycle I: 8, 44
- pyrimidine deoxyribonucleotides de novo biosynthesis I: 8, 85
- methylaspartate cycle: 8, 56
- flavin biosynthesis III (fungi): 8, 30
- phytate degradation II: 8, 2
- isoprene biosynthesis II (engineered): 7, 26
- mevalonate pathway I: 7, 26
- formaldehyde assimilation II (assimilatory RuMP Cycle): 7, 60
- complex N-linked glycan biosynthesis (plants): 7, 9
- TCA cycle I (prokaryotic): 7, 47
- TCA cycle II (plants and fungi): 7, 46
- glycolysis V (Pyrococcus): 7, 88
- superpathway of glucose and xylose degradation: 7, 95
- Entner-Doudoroff pathway I: 7, 93
- sphingolipid biosynthesis (plants): 7, 13
- vitamin E biosynthesis (tocopherols): 7, 14
- anaerobic energy metabolism (invertebrates, cytosol): 7, 50
- 3-hydroxypropanoate/4-hydroxybutanate cycle: 7, 58
- L-arginine biosynthesis III (via N-acetyl-L-citrulline): 7, 37
- L-lysine biosynthesis VI: 7, 25
- L-lysine biosynthesis I: 7, 25
- L-histidine biosynthesis: 7, 15
- pyrimidine deoxyribonucleotides biosynthesis from CTP: 7, 67
- pyrimidine deoxyribonucleotides de novo biosynthesis III: 7, 66
- photorespiration: 7, 38
- (4Z,7Z,10Z,13Z,16Z)-docosapentaenoate biosynthesis (6-desaturase): 7, 26
- 3-phosphoinositide biosynthesis: 6, 73
- anaerobic energy metabolism (invertebrates, mitochondrial): 6, 49
- C20 prostanoid biosynthesis: 6, 22
- pentose phosphate pathway (non-oxidative branch) II: 6, 52
- glutathione-mediated detoxification I: 6, 53
- neolacto-series glycosphingolipids biosynthesis: 6, 6
- heparan sulfate biosynthesis: 6, 10
- 2-carboxy-1,4-naphthoquinol biosynthesis: 6, 8
- L-leucine degradation I: 6, 36
- TCA cycle VIII (Chlamydia): 6, 55
- glycerol degradation to butanol: 6, 72
- sphingolipid biosynthesis (yeast): 6, 9
- 3-phosphoinositide degradation: 6, 30
- phenylpropanoid biosynthesis: 6, 9
- reductive glycine pathway of autotrophic CO2 fixation: 6, 31
- L-isoleucine biosynthesis I (from threonine): 6, 20
- fatty acid beta-oxidation I: 6, 49
- purine ribonucleosides degradation: 6, 19
- L-Ndelta-acetylornithine biosynthesis: 6, 21
- L-lysine biosynthesis II: 6, 21
- L-lysine biosynthesis III: 6, 19
- UMP biosynthesis I: 6, 18
- UMP biosynthesis II: 6, 18
- heme degradation I: 6, 15
- type I lipoteichoic acid biosynthesis (S. aureus): 6, 40
- L-glutamine biosynthesis III: 6, 25
- TCA cycle V (2-oxoglutarate synthase): 6, 39
- TCA cycle IV (2-oxoglutarate decarboxylase): 6, 38
- diacylglycerol and triacylglycerol biosynthesis: 6, 64
- flavin biosynthesis II (archaea): 6, 30
- reductive TCA cycle II: 6, 34
- incomplete reductive TCA cycle: 6, 38
- (S)-lactate fermentation to propanoate, acetate and hydrogen: 6, 38
- tetrapyrrole biosynthesis I (from glutamate): 6, 33
- NAD de novo biosynthesis I (from aspartate): 6, 15
- NAD de novo biosynthesis IV (anaerobic): 6, 15
- pyridoxal 5'-phosphate salvage I: 6, 12
- 3,8-divinyl-chlorophyllide a biosynthesis I (aerobic, light-dependent): 6, 36
- 8-oxo-(d)GTP detoxification II: 6, 9
- vitamin E biosynthesis (tocotrienols): 6, 10
- arachidonate biosynthesis IV (8-detaturase, lower eukaryotes): 6, 34
- ubiquinol-10 biosynthesis (eukaryotic): 6, 14
- mevalonate pathway IV (archaea): 5, 22
- mevalonate pathway II (archaea): 5, 22
- phosphatidate biosynthesis (yeast): 5, 44
- 1,3-propanediol biosynthesis (engineered): 5, 56
- pentose phosphate pathway (non-oxidative branch): 5, 28
- L-isoleucine degradation I: 5, 34
- choline biosynthesis I: 5, 19
- arsenic detoxification (mammals): 5, 0
- glycine betaine degradation I: 5, 12
- cis-vaccenate biosynthesis: 5, 38
- ABH and Lewis epitopes biosynthesis from type 1 precursor disaccharide: 5, 4
- chorismate biosynthesis from 3-dehydroquinate: 5, 10
- 1D-myo-inositol hexakisphosphate biosynthesis II (mammalian): 5, 15
- 1D-myo-inositol hexakisphosphate biosynthesis I (from Ins(1,4,5)P3): 5, 5
- 1D-myo-inositol hexakisphosphate biosynthesis V (from Ins(1,3,4)P3): 5, 9
- Entner-Doudoroff pathway II (non-phosphorylative): 5, 30
- ethylene biosynthesis V (engineered): 5, 38
- 1-butanol autotrophic biosynthesis (engineered): 5, 61
- Entner-Doudoroff pathway III (semi-phosphorylative): 5, 46
- fatty acid elongation -- saturated: 5, 41
- 5-oxo-L-proline metabolism: 5, 24
- fatty acid beta-oxidation VI (peroxisome): 5, 45
- fatty acid beta-oxidation II (peroxisome): 5, 45
- adenosine nucleotides degradation II: 5, 45
- nucleoside and nucleotide degradation (archaea): 5, 20
- inosine-5'-phosphate biosynthesis II: 5, 12
- 5-aminoimidazole ribonucleotide biosynthesis I: 5, 13
- mitochondrial NADPH production (yeast): 5, 58
- D-galactose degradation I (Leloir pathway): 5, 26
- L-tryptophan biosynthesis: 5, 16
- urea cycle: 5, 27
- UMP biosynthesis III: 5, 14
- 3-hydroxypropanoate cycle: 5, 40
- pyrimidine deoxyribonucleotides de novo biosynthesis IV: 5, 52
- TCA cycle VI (Helicobacter): 5, 29
- partial TCA cycle (obligate autotrophs): 5, 33
- UTP and CTP dephosphorylation I: 5, 35
- L-methionine biosynthesis II (plants): 5, 16
- sucrose biosynthesis I (from photosynthesis): 5, 82
- folate polyglutamylation: 5, 20
- sucrose degradation II (sucrose synthase): 5, 36
- stachyose degradation: 5, 20
- ppGpp biosynthesis: 5, 31
- UDP-N-acetyl-D-glucosamine biosynthesis II: 5, 40
- starch biosynthesis: 5, 24
- C4 photosynthetic carbon assimilation cycle, NADP-ME type: 5, 32
- pyridine nucleotide cycling (plants): 5, 31
- NAD salvage pathway I (PNC VI cycle): 5, 11
- thiamine salvage IV (yeast): 5, 12
- 4-amino-2-methyl-5-diphosphomethylpyrimidine biosynthesis II: 5, 14
- 3,8-divinyl-chlorophyllide a biosynthesis III (aerobic, light independent): 5, 30
- xyloglucan degradation II (exoglucanase): 5, 7
- docosahexaenoate biosynthesis I (lower eukaryotes): 5, 16
- icosapentaenoate biosynthesis V (8-desaturase, lower eukaryotes): 5, 31
- protein ubiquitination: 5, 283
- stearate biosynthesis IV: 5, 48
- stearate biosynthesis II (bacteria and plants): 5, 48
- aliphatic glucosinolate biosynthesis, side chain elongation cycle: 5, 0
- chlorophyll cycle: 5, 4
- anandamide biosynthesis I: 5, 22
- palmitoyl ethanolamide biosynthesis: 5, 44
- hydroxycinnamic acid tyramine amides biosynthesis: 5, 4
- D-myo-inositol (1,4,5)-trisphosphate biosynthesis: 4, 68
- L-tryptophan degradation X (mammalian, via tryptamine): 4, 57
- mevalonate pathway III (archaea): 4, 19
- chitin degradation to ethanol: 4, 21
- aerobic respiration II (cytochrome c) (yeast): 4, 64
- aerobic respiration I (cytochrome c): 4, 75
- procollagen hydroxylation and glycosylation: 4, 55
- cholesterol biosynthesis II (via 24,25-dihydrolanosterol): 4, 13
- cholesterol biosynthesis (plants, early side-chain reductase): 4, 13
- ascorbate recycling (cytosolic): 4, 9
- PWY1ZNC-1: 4, 14
- phosphopantothenate biosynthesis I: 4, 14
- ubiquinol-8 biosynthesis (prokaryotic): 4, 5
- phosphatidylcholine biosynthesis II: 4, 13
- glycine betaine degradation II (mammalian): 4, 10
- ubiquinol-9 biosynthesis (eukaryotic): 4, 10
- complex N-linked glycan biosynthesis (vertebrates): 4, 8
- 1D-myo-inositol hexakisphosphate biosynthesis IV (Dictyostelium): 4, 13
- L-selenocysteine biosynthesis II (archaea and eukaryotes): 4, 18
- photosynthetic 3-hydroxybutanoate biosynthesis (engineered): 4, 48
- ceramide de novo biosynthesis: 4, 11
- ketogenesis: 4, 25
- PWY66-429: 4, 31
- tRNA processing: 4, 17
- phospholipases: 4, 41
- phosphatidate metabolism, as a signaling molecule: 4, 24
- chitin degradation I (archaea): 4, 17
- L-tyrosine degradation I: 4, 29
- NADH repair: 4, 6
- tetrapyrrole biosynthesis II (from glycine): 4, 13
- S-methyl-5-thio-alpha-D-ribose 1-phosphate degradation I: 4, 20
- formaldehyde oxidation I: 4, 29
- L-valine biosynthesis: 4, 18
- L-isoleucine biosynthesis III: 4, 18
- L-isoleucine biosynthesis II: 4, 18
- L-glutamate degradation V (via hydroxyglutarate): 4, 33
- L-ornithine biosynthesis I: 4, 23
- purine deoxyribonucleosides degradation I: 4, 17
- adenine and adenosine salvage III: 4, 21
- inosine-5'-phosphate biosynthesis I: 4, 12
- 5-aminoimidazole ribonucleotide biosynthesis II: 4, 13
- superpathway of 5-aminoimidazole ribonucleotide biosynthesis: 4, 13
- superpathway of fermentation (Chlamydomonas reinhardtii): 4, 35
- L-arginine degradation VI (arginase 2 pathway): 4, 25
- L-arginine biosynthesis I (via L-ornithine): 4, 16
- L-arginine biosynthesis IV (archaebacteria): 4, 16
- indole-3-acetate biosynthesis II: 4, 25
- glyoxylate assimilation: 4, 40
- biotin-carboxyl carrier protein assembly: 4, 31
- L-phenylalanine biosynthesis II: 4, 10
- reactive oxygen species degradation: 4, 39
- L-tyrosine biosynthesis II: 4, 8
- glyoxylate cycle: 4, 22
- TCA cycle VII (acetate-producers): 4, 27
- L-methionine biosynthesis I: 4, 16
- pyrimidine deoxyribonucleotide phosphorylation: 4, 27
- coenzyme A biosynthesis II (eukaryotic): 4, 27
- coenzyme A biosynthesis I (prokaryotic): 4, 27
- diphthamide biosynthesis II (eukaryotes): 4, 21
- dTDP-L-rhamnose biosynthesis: 4, 18
- pyrimidine deoxyribonucleotides de novo biosynthesis II: 4, 77
- methyl ketone biosynthesis (engineered): 4, 31
- superpathway of glyoxylate cycle and fatty acid degradation: 4, 29
- nicotine degradation I (pyridine pathway): 4, 12
- L-ascorbate biosynthesis I (L-galactose pathway): 4, 14
- guanosine ribonucleotides de novo biosynthesis: 4, 38
- NAD/NADP-NADH/NADPH cytosolic interconversion (yeast): 4, 21
- sucrose biosynthesis II: 4, 32
- UDP-N-acetyl-D-galactosamine biosynthesis II: 4, 30
- L-ornithine biosynthesis II: 4, 11
- L-proline biosynthesis I: 4, 10
- glutathione-mediated detoxification II: 4, 57
- 6-hydroxymethyl-dihydropterin diphosphate biosynthesis I: 4, 8
- toxoflavin biosynthesis: 4, 16
- guanosine nucleotides degradation III: 4, 32
- guanosine nucleotides degradation II: 4, 36
- 3,8-divinyl-chlorophyllide a biosynthesis II (anaerobic): 4, 18
- inosine 5'-phosphate degradation: 4, 37
- L-tryptophan degradation XI (mammalian, via kynurenine): 4, 18
- L-lysine degradation V: 4, 7
- NAD(P)/NADPH interconversion: 4, 64
- NAD salvage pathway V (PNC V cycle): 4, 11
- NAD salvage pathway II (PNC IV cycle): 4, 9
- PWY-8187: 4, 14
- L-phenylalanine degradation IV (mammalian, via side chain): 4, 40
- glycogen biosynthesis III (from alpha-maltose 1-phosphate): 4, 22
- heme b biosynthesis I (aerobic): 4, 28
- serotonin degradation: 4, 31
- noradrenaline and adrenaline degradation: 4, 4
- dicranin biosynthesis: 4, 6
- very long chain fatty acid biosynthesis I: 4, 27
- cholesterol biosynthesis (diatoms): 4, 13
- cholesterol biosynthesis (algae, late side-chain reductase): 4, 13
- poly-hydroxy fatty acids biosynthesis: 4, 1
- starch degradation II: 4, 8
- ethylene biosynthesis III (microbes): 4, 10
- seleno-amino acid biosynthesis (plants): 4, 28
- lipoate biosynthesis and incorporation (yeast): 4, 52
- NADPH repair (eukaryotes): 4, 6
- ceramide and sphingolipid recycling and degradation (yeast): 4, 24
- phospholipid remodeling (phosphatidylethanolamine, yeast): 4, 44
- 7-(3-amino-3-carboxypropyl)-wyosine biosynthesis: 4, 13
- monoacylglycerol metabolism (yeast): 4, 43
- sterol:steryl ester interconversion (yeast): 4, 8
- sciadonate biosynthesis: 4, 27
- arachidonate biosynthesis V (8-detaturase, mammals): 4, 27
- oleate biosynthesis IV (anaerobic): 4, 8
- gondoate biosynthesis (anaerobic): 4, 41
- molybdopterin biosynthesis: 4, 13
- pentachlorophenol degradation: 4, 23
- anandamide biosynthesis II: 4, 18
- phytate degradation I: 4, 14
- stearate biosynthesis I (animals and fungi): 4, 41
- (S)-reticuline biosynthesis I: 4, 24
- phytol degradation: 4, 56
- vitamin K-epoxide cycle: 3, 6
- L-carnitine biosynthesis: 3, 7
- cholesterol biosynthesis I: 3, 11
- Spodoptera littoralis pheromone biosynthesis: 3, 4
- photosynthesis light reactions: 3, 23
- NADPH to cytochrome c oxidase via plastocyanin: 3, 20
- 2-oxoisovalerate decarboxylation to isobutanoyl-CoA: 3, 10
- L-lysine degradation XI (mammalian): 3, 11
- assimilatory sulfate reduction II: 3, 11
- pentose phosphate pathway (partial): 3, 16
- L-leucine biosynthesis: 3, 12
- L-lysine degradation II (L-pipecolate pathway): 3, 5
- propanoate fermentation to 2-methylbutanoate: 3, 18
- 2-methylcitrate cycle I: 3, 8
- 2-methylcitrate cycle II: 3, 8
- ubiquinol-8 biosynthesis (eukaryotic): 3, 5
- phosphatidylcholine biosynthesis III: 3, 7
- phosphatidylcholine biosynthesis IV: 3, 7
- phosphatidylcholine biosynthesis V: 3, 8
- L-methionine salvage from L-homocysteine: 3, 10
- ubiquinol-9 biosynthesis (prokaryotic): 3, 10
- fatty acid biosynthesis initiation I: 3, 22
- phosphatidylcholine acyl editing: 3, 51
- trans-lycopene biosynthesis II (oxygenic phototrophs and green sulfur bacteria): 3, 18
- L-phenylalanine degradation III: 3, 36
- D-myo-inositol (1,3,4)-trisphosphate biosynthesis: 3, 12
- D-myo-inositol (3,4,5,6)-tetrakisphosphate biosynthesis: 3, 6
- D-myo-inositol (1,4,5,6)-tetrakisphosphate biosynthesis: 3, 6
- 1D-myo-inositol hexakisphosphate biosynthesis III (Spirodela polyrrhiza): 3, 9
- phosphatidylethanolamine biosynthesis II: 3, 16
- superpathway of phospholipid biosynthesis II (plants): 3, 5
- 2-oxoglutarate decarboxylation to succinyl-CoA: 3, 12
- ketolysis: 3, 18
- D-myo-inositol (1,4,5)-trisphosphate degradation: 3, 20
- chitin degradation II (Vibrio): 3, 13
- chitin degradation III (Serratia): 3, 13
- beta-(1,4)-mannan degradation: 3, 26
- 4-aminobutanoate degradation V: 3, 9
- plastoquinol-9 biosynthesis I: 3, 10
- drosopterin and aurodrosopterin biosynthesis: 3, 8
- purine nucleobases degradation I (anaerobic): 3, 12
- L-histidine degradation III: 3, 10
- gamma-glutamyl cycle: 3, 14
- pentose phosphate pathway (oxidative branch) I: 3, 23
- ethanol degradation II: 3, 44
- ethanol degradation IV: 3, 28
- 2-deoxy-D-ribose degradation II: 3, 13
- pyruvate fermentation to isobutanol (engineered): 3, 10
- L-isoleucine biosynthesis IV: 3, 14
- pyruvate fermentation to butanoate: 3, 20
- 2-methylpropene degradation: 3, 19
- pyruvate fermentation to butanol I: 3, 20
- pyruvate fermentation to hexanol (engineered): 3, 20
- oleate beta-oxidation: 3, 20
- fatty acid beta-oxidation (peroxisome, yeast): 3, 26
- purine deoxyribonucleosides degradation II: 3, 17
- S-adenosyl-L-methionine cycle II: 3, 10
- S-adenosyl-L-methionine salvage I: 3, 10
- L-cysteine biosynthesis VI (reverse transsulfuration): 3, 12
- glyphosate degradation III: 3, 20
- (aminomethyl)phosphonate degradation: 3, 20
- adenosine ribonucleotides de novo biosynthesis: 3, 37
- adenosine deoxyribonucleotides de novo biosynthesis II: 3, 31
- inosine-5'-phosphate biosynthesis III: 3, 12
- L-alanine degradation II (to D-lactate): 3, 18
- L-arginine degradation I (arginase pathway): 3, 21
- dipicolinate biosynthesis: 3, 15
- 3-dehydroquinate biosynthesis II (archaea): 3, 15
- L-homoserine biosynthesis: 3, 11
- cardiolipin biosynthesis I: 3, 13
- CDP-diacylglycerol biosynthesis I: 3, 44
- chitin biosynthesis: 3, 34
- L-phenylalanine biosynthesis I: 3, 20
- L-tyrosine biosynthesis I: 3, 22
- L-tyrosine biosynthesis III: 3, 8
- UTP and CTP de novo biosynthesis: 3, 29
- UTP and CTP dephosphorylation II: 3, 10
- homocysteine and cysteine interconversion: 3, 14
- taurine biosynthesis II: 3, 4
- taurine biosynthesis I: 3, 1
- pyrimidine deoxyribonucleosides degradation: 3, 6
- pyrimidine ribonucleosides salvage I: 3, 10
- Fe(II) oxidation: 3, 65
- PWY-5386-1: 3, 22
- guanosine deoxyribonucleotides de novo biosynthesis II: 3, 31
- dTMP de novo biosynthesis (mitochondrial): 3, 29
- tetrahydrofolate biosynthesis: 3, 17
- diphthamide biosynthesis I (archaea): 3, 18
- catecholamine biosynthesis: 3, 8
- pyridoxal 5'-phosphate biosynthesis I: 3, 12
- stellatic acid biosynthesis: 3, 38
- bacterial bioluminescence: 3, 4
- formate assimilation into 5,10-methylenetetrahydrofolate: 3, 11
- reductive acetyl coenzyme A pathway I (homoacetogenic bacteria): 3, 11
- bisabolene biosynthesis (engineered): 3, 38
- all-trans-farnesol biosynthesis: 3, 38
- mannitol cycle: 3, 10
- sucrose degradation III (sucrose invertase): 3, 22
- sucrose degradation IV (sucrose phosphorylase): 3, 26
- D-sorbitol degradation I: 3, 8
- pyruvate fermentation to propanoate I: 3, 27
- GABA shunt: 3, 9
- PWY-8346: 3, 10
- D-galactose detoxification: 3, 20
- glycine cleavage: 3, 14
- glycine biosynthesis II: 3, 14
- glycogen degradation I: 3, 22
- glucose and glucose-1-phosphate degradation: 3, 22
- L-ascorbate biosynthesis IV (animals, D-glucuronate pathway): 3, 8
- D-glucuronate degradation I: 3, 4
- glycogen biosynthesis I (from ADP-D-Glucose): 3, 14
- L-arabinose degradation IV: 3, 4
- glycine betaine degradation III: 3, 8
- 6-hydroxymethyl-dihydropterin diphosphate biosynthesis IV (Plasmodium): 3, 8
- 6-hydroxymethyl-dihydropterin diphosphate biosynthesis III (Chlamydia): 3, 12
- tetrahydromethanopterin biosynthesis: 3, 4
- heme b biosynthesis II (oxygen-independent): 3, 16
- nicotine biosynthesis: 3, 8
- superpathway of nicotine biosynthesis: 3, 8
- UDP-N-acetyl-D-glucosamine biosynthesis I: 3, 30
- UDP-N-acetyl-D-galactosamine biosynthesis III: 3, 28
- GDP-mannose biosynthesis: 3, 19
- formaldehyde oxidation VII (THF pathway): 3, 11
- NAD biosynthesis from 2-amino-3-carboxymuconate semialdehyde: 3, 11
- aerobic respiration III (alternative oxidase pathway): 3, 62
- peptidoglycan recycling I: 3, 14
- thiamine formation from pyrithiamine and oxythiamine (yeast): 3, 4
- L-citrulline degradation: 3, 4
- L-proline biosynthesis III: 3, 12
- coenzyme A biosynthesis III (archaea): 3, 19
- L-serine biosynthesis I: 3, 10
- cardiolipin biosynthesis III: 3, 13
- cardiolipin biosynthesis II: 3, 13
- phenylethanol biosynthesis: 3, 36
- succinate to cytochrome c oxidase via plastocyanin: 3, 22
- heme b biosynthesis V (aerobic): 3, 22
- 8-oxo-(d)GTP detoxification I: 3, 8
- assimilatory sulfate reduction III: 3, 17
- spermine and spermidine degradation I: 3, 8
- L-ascorbate degradation III: 3, 6
- NADH repair (prokaryotes): 3, 4
- juniperonate biosynthesis: 3, 24
- icosapentaenoate biosynthesis III (8-desaturase, mammals): 3, 24
- NADPH repair (prokaryotes): 3, 4
- (9Z)-tricosene biosynthesis: 3, 22
- docosahexaenoate biosynthesis IV (4-desaturase, mammals): 3, 10
- ergosterol biosynthesis II: 3, 11
- L-phenylalanine degradation V: 3, 6
- L-proline degradation I: 3, 6
- ubiquinol-6 biosynthesis from 4-aminobenzoate (yeast): 3, 5
- phospholipid remodeling (phosphatidylcholine, yeast): 3, 35
- hypoglycin biosynthesis: 3, 6
- triacylglycerol degradation: 3, 46
- phospholipid desaturation: 3, 2
- heme b biosynthesis IV (Gram-positive bacteria): 3, 18
- protein S-nitrosylation and denitrosylation: 3, 2
- protein NEDDylation: 3, 10
- 2-arachidonoylglycerol biosynthesis: 3, 16
- arsenic detoxification (yeast): 3, 3
- arsenate detoxification I: 3, 11
- succinate to chytochrome c oxidase via cytochrome c6: 3, 20
- 5'-deoxyadenosine degradation II: 3, 4
- formaldehyde oxidation II (glutathione-dependent): 3, 5
- guanosine nucleotides degradation I: 3, 34
- betalamic acid biosynthesis: 3, 4
- betaxanthin biosynthesis: 3, 6
- sucrose degradation V (sucrose alpha-glucosidase): 3, 38
- uracil degradation III: 3, 1
- ubiquinol-6 biosynthesis from 4-hydroxybenzoate (eukaryotic): 3, 5
- ubiquinol-7 biosynthesis (eukaryotic): 3, 5
- ubiquinol-7 biosynthesis (prokaryotic): 3, 5
- ubiquinol-10 biosynthesis (prokaryotic): 3, 10
- pyruvate decarboxylation to acetyl CoA: 3, 27
- L-tyrosine degradation III: 3, 32
- dopamine degradation: 3, 10
- ketogluconate metabolism: 2, 3
- 2'-deoxymugineic acid phytosiderophore biosynthesis: 2, 6
- glycerol-3-phosphate shuttle: 2, 10
- even iso-branched-chain fatty acid biosynthesis: 2, 16
- phycoerythrobilin biosynthesis I: 2, 10
- phycourobilin biosynthesis: 2, 10
- butanol and isobutanol biosynthesis (engineered): 2, 4
- tetrahydropteridine recycling: 2, 4
- assimilatory sulfate reduction I: 2, 9
- ascorbate glutathione cycle: 2, 8
- phosphopantothenate biosynthesis III (archaebacteria): 2, 10
- 3-methylbutanol biosynthesis (engineered): 2, 4
- 2-amino-3-carboxymuconate semialdehyde degradation to glutaryl-CoA: 2, 6
- alkylnitronates degradation: 2, 9
- cobalamin salvage (eukaryotic): 2, 4
- wax esters biosynthesis II: 2, 30
- protein O-mannosylation III (mammals, core M3): 2, 10
- protein O-mannosylation I (yeast): 2, 10
- protein O-mannosylation II (mammals, core M1 and core M2): 2, 10
- mucin core 1 and core 2 O-glycosylation: 2, 6
- terminal O-glycans residues modification (via type 2 precursor disaccharide): 2, 6
- protein N-glycosylation processing of mannoproteins (cis-Golgi, yeast): 2, 10
- galactolipid biosynthesis I: 2, 15
- plastoquinol-9 biosynthesis II: 2, 6
- tRNA splicing I: 2, 8
- GDP-L-fucose biosynthesis II (from L-fucose): 2, 2
- type IV lipoteichoic acid biosynthesis (S. pneumoniae): 2, 11
- UDP-alpha-D-glucuronate biosynthesis (from myo-inositol): 2, 4
- L-selenocysteine biosynthesis I (bacteria): 2, 12
- anteiso-branched-chain fatty acid biosynthesis: 2, 16
- odd iso-branched-chain fatty acid biosynthesis: 2, 16
- 3-dehydroquinate biosynthesis I: 2, 8
- ethylmalonyl-CoA pathway: 2, 11
- acetyl-CoA fermentation to butanoate: 2, 11
- superpathway of fatty acid biosynthesis initiation (E. coli): 2, 19
- fructose 2,6-bisphosphate biosynthesis: 2, 8
- D-myo-inositol-5-phosphate metabolism: 2, 21
- protein N-glycosylation processing phase (plants and animals): 2, 10
- (1,4)-beta-D-xylan degradation: 2, 35
- urate conversion to allantoin III: 2, 2
- urate conversion to allantoin II: 2, 2
- urate conversion to allantoin I: 2, 2
- rosmarinic acid biosynthesis I: 2, 23
- flavonoid di-C-glucosylation: 2, 13
- coumarins biosynthesis (engineered): 2, 3
- flavonoid biosynthesis: 2, 13
- naringenin biosynthesis (engineered): 2, 13
- 4-hydroxyphenylacetate degradation: 2, 5
- erythro-tetrahydrobiopterin biosynthesis I: 2, 6
- threo-tetrahydrobiopterin biosynthesis: 2, 6
- ethylene biosynthesis I (plants): 2, 10
- S-methyl-5'-thioadenosine degradation I: 2, 4
- S-methyl-5-thio-alpha-D-ribose 1-phosphate degradation III: 2, 4
- S-methyl-5-thio-alpha-D-ribose 1-phosphate degradation II: 2, 4
- hopanoid biosynthesis (bacteria): 2, 2
- diploterol and cycloartenol biosynthesis: 2, 2
- superpathway of glycolysis and the Entner-Doudoroff pathway: 2, 15
- ethanol degradation III: 2, 26
- pyruvate fermentation to (S)-acetoin: 2, 4
- pyruvate fermentation to (R)-acetoin I: 2, 4
- (R)- and (S)-3-hydroxybutanoate biosynthesis (engineered): 2, 18
- L-lysine fermentation to acetate and butanoate: 2, 14
- isopropanol biosynthesis (engineered): 2, 12
- crotonate fermentation (to acetate and cyclohexane carboxylate): 2, 18
- methyl tert-butyl ether degradation: 2, 18
- pyruvate fermentation to butanol II (engineered): 2, 18
- pyruvate fermentation to acetone: 2, 12
- glutaryl-CoA degradation: 2, 18
- L-homocysteine biosynthesis: 2, 4
- L-cysteine biosynthesis I: 2, 20
- alkane biosynthesis I: 2, 5
- mycobactin biosynthesis: 2, 4
- adenine and adenosine salvage V: 2, 17
- L-methionine degradation I (to L-homocysteine): 2, 6
- adenine and adenosine salvage I: 2, 6
- adenine salvage: 2, 6
- dissimilatory sulfate reduction I (to hydrogen sufide)): 2, 9
- sulfite oxidation II: 2, 3
- sulfite oxidation III: 2, 9
- sulfate activation for sulfonation: 2, 8
- adenosine deoxyribonucleotides de novo biosynthesis: 2, 31
- PWY-8188: 2, 13
- PWY-8189: 2, 4
- pyruvate fermentation to ethanol I: 2, 20
- acetylene degradation: 2, 22
- pyruvate fermentation to ethanol III: 2, 20
- ethanolamine utilization: 2, 22
- trehalose degradation VI (periplasmic): 2, 10
- D-sorbitol biosynthesis I: 2, 14
- L-threonine degradation III (to methylglyoxal): 2, 8
- L-arginine degradation VII (arginase 3 pathway): 2, 17
- putrescine biosynthesis III: 2, 19
- nitric oxide biosynthesis II (mammals): 2, 6
- L-tryptophan degradation VI (via tryptamine): 2, 12
- psilocybin biosynthesis: 2, 2
- L-asparagine degradation III (mammalian): 2, 17
- L-glutamate degradation II: 2, 17
- L-aspartate degradation II: 2, 24
- superpathway of L-aspartate and L-asparagine biosynthesis: 2, 2
- L-aspartate degradation III (anaerobic): 2, 5
- L-aspartate degradation II (aerobic): 2, 5
- platensimycin biosynthesis: 2, 11
- ectoine biosynthesis: 2, 11
- grixazone biosynthesis: 2, 11
- spermidine biosynthesis II: 2, 11
- L-methionine biosynthesis IV: 2, 11
- norspermidine biosynthesis: 2, 11
- cremeomycin biosynthesis: 2, 11
- uracil degradation I (reductive): 2, 4
- L-isoleucine biosynthesis V: 2, 14
- superoxide radicals degradation: 2, 16
- CMP phosphorylation: 2, 25
- phosphatidylcholine biosynthesis I: 2, 16
- pyrimidine deoxyribonucleosides salvage: 2, 21
- pyrimidine ribonucleosides degradation: 2, 6
- ribitol degradation: 2, 6
- xylitol degradation: 2, 5
- purine deoxyribonucleosides salvage: 2, 23
- biotin biosynthesis from 8-amino-7-oxononanoate I: 2, 8
- guanosine deoxyribonucleotides de novo biosynthesis I: 2, 31
- leucopelargonidin and leucocyanidin biosynthesis: 2, 4
- dolichol and dolichyl phosphate biosynthesis: 2, 3
- dTDP-L-daunosamine biosynthesis: 2, 8
- dTDP-4-O-demethyl-beta-L-noviose biosynthesis: 2, 8
- thiazole component of thiamine diphosphate biosynthesis I: 2, 12
- enterobactin biosynthesis: 2, 4
- polyphosphate metabolism: 2, 15
- flavin biosynthesis IV (mammalian): 2, 10
- methyl phomopsenoate biosynthesis: 2, 17
- nitrate reduction II (assimilatory): 2, 6
- 5,6-dimethylbenzimidazole biosynthesis I (aerobic): 2, 10
- trans, trans-farnesyl diphosphate biosynthesis: 2, 38
- 4-aminobutanoate degradation II: 2, 5
- 4-aminobutanoate degradation I: 2, 4
- 4-aminobutanoate degradation III: 2, 7
- tetrahydrofolate salvage from 5,10-methenyltetrahydrofolate: 2, 10
- GDP-D-rhamnose biosynthesis: 2, 4
- GDP-6-deoxy-D-talose biosynthesis: 2, 4
- UDP-alpha-D-glucose biosynthesis I: 2, 16
- trehalose degradation II (cytosolic): 2, 10
- GDP-glucose biosynthesis: 2, 16
- glycogen degradation II: 2, 16
- trehalose degradation V: 2, 16
- sorbitol biosynthesis II: 2, 8
- L-ascorbate biosynthesis VI (engineered pathway): 2, 8
- PWY-8142: 2, 8
- L-glutamate degradation XI (reductive Stickland reaction): 2, 15
- ammonia assimilation cycle II: 2, 10
- ammonia assimilation cycle I: 2, 10
- glutaminyl-tRNAgln biosynthesis via transamidation: 2, 4
- ammonia assimilation cycle III: 2, 6
- glutathione-peroxide redox reactions: 2, 27
- glutathione biosynthesis: 2, 7
- ergothioneine biosynthesis I (bacteria): 2, 6
- glycerol degradation I: 2, 8
- D-xylose degradation IV: 2, 4
- glycerophosphodiester degradation: 2, 10
- methylglyoxal degradation I: 2, 12
- mono-trans, poly-cis decaprenyl phosphate biosynthesis: 2, 38
- guanine and guanosine salvage II: 2, 10
- guanine and guanosine salvage: 2, 6
- 6-hydroxymethyl-dihydropterin diphosphate biosynthesis II (Methanocaldococcus): 2, 2
- tetrahydrofolate biosynthesis II: 2, 6
- L-lysine biosynthesis IV: 2, 8
- L-methionine biosynthesis III: 2, 4
- L-threonine biosynthesis: 2, 8
- ferrichrome A biosynthesis: 2, 9
- L-serine biosynthesis II: 2, 7
- 3-hydroxy-4-methyl-anthranilate biosynthesis I: 2, 18
- L-tryptophan degradation to 2-amino-3-carboxymuconate semialdehyde: 2, 18
- 3-hydroxy-4-methyl-anthranilate biosynthesis II: 2, 18
- N-end rule pathway I (prokaryotic): 2, 2
- leukotriene biosynthesis: 2, 8
- traumatin and (Z)-3-hexen-1-yl acetate biosynthesis: 2, 2
- beta-1,4-D-mannosyl-N-acetyl-D-glucosamine degradation: 2, 9
- mannitol degradation II: 2, 5
- 1,5-anhydrofructose degradation: 2, 15
- mRNA capping I: 2, 6
- phosphatidylinositol biosynthesis I (bacteria): 2, 21
- myo-inositol biosynthesis: 2, 16
- myo-, chiro- and scyllo-inositol degradation: 2, 4
- streptomycin biosynthesis: 2, 14
- myo-inositol degradation I: 2, 10
- NAD phosphorylation and dephosphorylation: 2, 13
- NAD phosphorylation and transhydrogenation: 2, 13
- NAD salvage pathway III (to nicotinamide riboside): 2, 22
- nitrate reduction V (assimilatory): 2, 8
- heptadecane biosynthesis: 2, 5
- hydroxymethylpyrimidine salvage: 2, 2
- Methanobacterium thermoautotrophicum biosynthetic metabolism: 2, 11
- CO2 fixation into oxaloacetate (anaplerotic): 2, 22
- L-cysteine biosynthesis IX (Trichomonas vaginalis): 2, 10
- phosphatidylglycerol biosynthesis II (non-plastidic): 2, 11
- phosphatidylglycerol biosynthesis I (plastidic): 2, 11
- pyruvate fermentation to acetate IV: 2, 6
- pyruvate fermentation to acetate II: 2, 14